IMP biosynthesis via de novo pathway in Nocardioides silvaticus

Class: Purine metabolism. Proteins placed by automatic annotation (unreviewed entries).

Sub-pathway: 5-amino-1-(5-phospho-D-ribosyl)imidazole from N(2)-formyl-N(1)-(5-phospho-D-ribosyl)glycinamide
Step 1 of 2: phosphoribosylformylglycinamidine synthase (EC 6.3.5.3). Genes: purL (DJ010_19885, A0A316TCV0), purS (DJ010_19855, A0A316TDK0)
  N(2)-formyl-N(1)-(5-phospho-beta-D-ribosyl)glycinamide + L-glutamine + ATP + H2O = 2-formamido-N(1)-(5-O-phospho-beta-D-ribosyl)acetamidine + L-glutamate + ADP + phosphate + H(+) [RHEA:17129]
Step 1 of 2: phosphoribosylformylglycinamidine synthase (EC 6.3.5.3); glutaminase (EC 3.5.1.2). Genes: purQ (DJ010_19860, A0A316T9R2)
  N(2)-formyl-N(1)-(5-phospho-beta-D-ribosyl)glycinamide + L-glutamine + ATP + H2O = 2-formamido-N(1)-(5-O-phospho-beta-D-ribosyl)acetamidine + L-glutamate + ADP + phosphate + H(+) [RHEA:17129]
  L-glutamine + H2O = L-glutamate + NH4(+) [RHEA:15889]
Step 2 of 2: phosphoribosylformylglycinamidine cyclo-ligase (EC 6.3.3.1). Genes: purM (DJ010_19925, A0A316TC93)
  2-formamido-N(1)-(5-O-phospho-beta-D-ribosyl)acetamidine + ATP = 5-amino-1-(5-phospho-beta-D-ribosyl)imidazole + ADP + phosphate + H(+) [RHEA:23032]

Sub-pathway: 5-amino-1-(5-phospho-D-ribosyl)imidazole-4-carboxylate from 5-amino-1-(5-phospho-D-ribosyl)imidazole (N5-CAIR route)
Step 1 of 2: 5-(carboxyamino)imidazole ribonucleotide synthase (EC 6.3.4.18). Genes: purK (DJ010_02305, A0A316TL21)
  5-amino-1-(5-phospho-beta-D-ribosyl)imidazole + hydrogencarbonate + ATP = 5-carboxyamino-1-(5-phospho-D-ribosyl)imidazole + ADP + phosphate + 2 H(+) [RHEA:19317]
Step 2 of 2: 5-(carboxyamino)imidazole ribonucleotide mutase (EC 5.4.99.18). Genes: purE (DJ010_02300, A0A316TYK8)
  5-carboxyamino-1-(5-phospho-D-ribosyl)imidazole + H(+) = 5-amino-1-(5-phospho-D-ribosyl)imidazole-4-carboxylate [RHEA:13193]

Sub-pathway: 5-amino-1-(5-phospho-D-ribosyl)imidazole-4-carboxamide from 5-amino-1-(5-phospho-D-ribosyl)imidazole-4-carboxylate
Step 1 of 2: phosphoribosylaminoimidazolesuccinocarboxamide synthase (EC 6.3.2.6). Genes: purC (DJ010_19850, A0A316TBJ6)
  5-amino-1-(5-phospho-D-ribosyl)imidazole-4-carboxylate + L-aspartate + ATP = (2S)-2-[5-amino-1-(5-phospho-beta-D-ribosyl)imidazole-4-carboxamido]succinate + ADP + phosphate + 2 H(+) [RHEA:22628]
Step 2 of 2: adenylosuccinate lyase (EC 4.3.2.2). Genes: DJ010_19815 (A0A316TF33)
  (2S)-2-[5-amino-1-(5-phospho-beta-D-ribosyl)imidazole-4-carboxamido]succinate = 5-amino-1-(5-phospho-beta-D-ribosyl)imidazole-4-carboxamide + fumarate [RHEA:23920]
  N(6)-(1,2-dicarboxyethyl)-AMP = fumarate + AMP [RHEA:16853]

Sub-pathway: IMP from 5-formamido-1-(5-phospho-D-ribosyl)imidazole-4-carboxamide
Step 1 of 1: IMP cyclohydrolase (EC 3.5.4.10); phosphoribosylaminoimidazolecarboxamide formyltransferase (EC 2.1.2.3). Genes: purH (DJ010_03160, A0A316TY09)
  IMP + H2O = 5-formamido-1-(5-phospho-D-ribosyl)imidazole-4-carboxamide [RHEA:18445]
  (6R)-10-formyltetrahydrofolate + 5-amino-1-(5-phospho-beta-D-ribosyl)imidazole-4-carboxamide = 5-formamido-1-(5-phospho-D-ribosyl)imidazole-4-carboxamide + (6S)-5,6,7,8-tetrahydrofolate [RHEA:22192]

Sub-pathway: N(1)-(5-phospho-D-ribosyl)glycinamide from 5-phospho-alpha-D-ribose 1-diphosphate
Step 1 of 2: amidophosphoribosyltransferase (EC 2.4.2.14). Genes: purF (DJ010_19920, A0A316TA64)
  5-phospho-beta-D-ribosylamine + L-glutamate + diphosphate = 5-phospho-alpha-D-ribose 1-diphosphate + L-glutamine + H2O [RHEA:14905]
Step 2 of 2: phosphoribosylamine--glycine ligase (EC 6.3.4.13). Genes: purD (DJ010_19805, A0A316T9Q2)
  5-phospho-beta-D-ribosylamine + glycine + ATP = N(1)-(5-phospho-beta-D-ribosyl)glycinamide + ADP + phosphate + H(+) [RHEA:17453]

Sub-pathway: formate from 10-formyl-5,6,7,8-tetrahydrofolate
Step 1 of 1: formyltetrahydrofolate deformylase (EC 3.5.1.10). Genes: purU (DJ010_02585, A0A316TIZ2)
  (6R)-10-formyltetrahydrofolate + H2O = (6S)-5,6,7,8-tetrahydrofolate + formate + H(+) [RHEA:19833]
